One subsystem of EMBL GEMs Nocardia arizonensis W9405, a genome-scale metabolic model of Nocardia arizonensis W9405: 106 reactions and 53 genes.
The model file names no subsystems; reactions are grouped by the subsystem or pathway that their identifiers have in BiGG, VMH, KEGG or MetaCyc, so a group may be only a fragment of its pathway.

reaction | equation | compartment | EC | gene rule | PMID
3-oxoacyl-[acyl-carrier-protein] reductase (n-C4:0) | Acetoacetyl-ACP + H+ + NADPH <-> (3R)-3-Hydroxyacyl-[acyl-carrier protein] + NADP+ | cytosol | 1.1.1.100 | WP_054812684.1 or WP_054812691.1 or WP_054812994.1 or WP_054813043.1 or WP_054813915.1 or WP_082393133.1 or WP_082393266.1 | -
3-hydroxyacyl-[acyl-carrier-protein] dehydratase (n-C4:0) | (3R)-3-Hydroxyacyl-[acyl-carrier protein] -> But-2-enoyl-[acyl-carrier protein] + H2O | cytosol | 4.2.1.58 | WP_054814618.1 | -
Enoyl-[acyl-carrier-protein] reductase (NADH) (n-C4:0) | But-2-enoyl-[acyl-carrier protein] + H+ + NADH -> Butyryl-ACP (n-C4:0ACP) + NAD+ | cytosol | 2.3.1.- | WP_054815280.1 | -
3-oxoacyl-[acyl-carrier-protein] synthase (n-C6:0) | Butyryl-ACP (n-C4:0ACP) + H+ + Malonyl-[acyl-carrier protein] -> 3-Oxohexanoyl-[acyl-carrier protein] + Acyl carrier protein + CO2 | cytosol | 2.3.1.86 | WP_054813912.1 or WP_054815341.1 | -
3-oxoacyl-[acyl-carrier-protein] reductase (n-C6:0) | 3-Oxohexanoyl-[acyl-carrier protein] + H+ + NADPH <-> (R)-3-Hydroxyhexanoyl-[acyl-carrier protein] + NADP+ | cytosol | 2.3.1.86 | WP_054812684.1 or WP_054812691.1 or WP_054812994.1 or WP_054813043.1 or WP_054813915.1 or WP_082393133.1 or WP_082393266.1 | -
3-hydroxyacyl-[acyl-carrier-protein] dehydratase (n-C6:0) | (R)-3-Hydroxyhexanoyl-[acyl-carrier protein] -> H2O + Trans-Hex-2-enoyl-[acyl-carrier protein] | cytosol | 4.2.1.59 | WP_054814618.1 | -
Enoyl-[acyl-carrier-protein] reductase (NADH) (n-C6:0) | H+ + NADH + Trans-Hex-2-enoyl-[acyl-carrier protein] -> Hexanoyl-ACP (n-C6:0ACP) + NAD+ | cytosol | 2.3.1.- | WP_054815280.1 | -
3-oxoacyl-[acyl-carrier-protein] synthase (n-C8:0) | H+ + Hexanoyl-ACP (n-C6:0ACP) + Malonyl-[acyl-carrier protein] -> 3-Oxooctanoyl-[acyl-carrier protein] + Acyl carrier protein + CO2 | cytosol | 2.3.1.86 | WP_054813912.1 or WP_054815341.1 | -
3-oxoacyl-[acyl-carrier-protein] reductase (n-C8:0) | 3-Oxooctanoyl-[acyl-carrier protein] + H+ + NADPH <-> (R)-3-Hydroxyoctanoyl-[acyl-carrier protein] + NADP+ | cytosol | 2.3.1.86 | WP_054812684.1 or WP_054812691.1 or WP_054812994.1 or WP_054813043.1 or WP_054813915.1 or WP_082393133.1 or WP_082393266.1 | -
3-hydroxyacyl-[acyl-carrier-protein] dehydratase (n-C8:0) | (R)-3-Hydroxyoctanoyl-[acyl-carrier protein] -> H2O + Trans-Oct-2-enoyl-[acyl-carrier protein] | cytosol | 4.2.1.59 | WP_054814618.1 | -
Enoyl-[acyl-carrier-protein] reductase (NADH) (n-C8:0) | H+ + NADH + Trans-Oct-2-enoyl-[acyl-carrier protein] -> NAD+ + Octanoyl-ACP (n-C8:0ACP) | cytosol | 2.3.1.- | WP_054815280.1 | -
3-oxoacyl-[acyl-carrier-protein] synthase (n-C10:0) | H+ + Malonyl-[acyl-carrier protein] + Octanoyl-ACP (n-C8:0ACP) -> 3-Oxodecanoyl-[acyl-carrier protein] + Acyl carrier protein + CO2 | cytosol | 2.3.1.86 | WP_054813912.1 or WP_054815341.1 | -
3-oxoacyl-[acyl-carrier-protein] reductase (n-C10:0) | 3-Oxodecanoyl-[acyl-carrier protein] + H+ + NADPH <-> (R)-3-Hydroxydecanoyl-[acyl-carrier protein] + NADP+ | cytosol | 2.3.1.86 | WP_054812684.1 or WP_054812691.1 or WP_054812994.1 or WP_054813043.1 or WP_054813915.1 or WP_082393133.1 or WP_082393266.1 | -
3-hydroxyacyl-[acyl-carrier-protein] dehydratase (n-C10:0) | (R)-3-Hydroxydecanoyl-[acyl-carrier protein] -> H2O + Trans-Dec-2-enoyl-[acyl-carrier protein] | cytosol | 4.2.1.59 | WP_054814618.1 | -
Enoyl-[acyl-carrier-protein] reductase (NADH) (n-C10:0) | H+ + NADH + Trans-Dec-2-enoyl-[acyl-carrier protein] -> Decanoyl-ACP (n-C10:0ACP) + NAD+ | cytosol | 2.3.1.- | WP_054815280.1 | -
3-oxoacyl-[acyl-carrier-protein] synthase (n-C12:0) | Decanoyl-ACP (n-C10:0ACP) + H+ + Malonyl-[acyl-carrier protein] -> 3-Oxododecanoyl-[acyl-carrier protein] + Acyl carrier protein + CO2 | cytosol | 2.3.1.86 | WP_054813912.1 or WP_054815341.1 | -
3-oxoacyl-[acyl-carrier-protein] reductase (n-C12:0) | 3-Oxododecanoyl-[acyl-carrier protein] + H+ + NADPH <-> (R)-3-Hydroxydodecanoyl-[acyl-carrier protein] + NADP+ | cytosol | 2.3.1.86 | WP_054812684.1 or WP_054812691.1 or WP_054812994.1 or WP_054813043.1 or WP_054813915.1 or WP_082393133.1 or WP_082393266.1 | -
3-hydroxyacyl-[acyl-carrier-protein] dehydratase (n-C12:0) | (R)-3-Hydroxydodecanoyl-[acyl-carrier protein] -> H2O + Trans-Dodec-2-enoyl-[acyl-carrier protein] | cytosol | 4.2.1.59 | WP_054814618.1 | -
Enoyl-[acyl-carrier-protein] reductase (NADH) (n-C12:0) | H+ + NADH + Trans-Dodec-2-enoyl-[acyl-carrier protein] -> Dodecanoyl-ACP (n-C12:0ACP) + NAD+ | cytosol | 2.3.1.- | WP_054815280.1 | -
3-oxoacyl-[acyl-carrier-protein] synthase (n-C14:0) | Dodecanoyl-ACP (n-C12:0ACP) + H+ + Malonyl-[acyl-carrier protein] -> 3-Oxotetradecanoyl-[acyl-carrier protein] + Acyl carrier protein + CO2 | cytosol | 2.3.1.86 | WP_054813912.1 or WP_054815341.1 | -
3-oxoacyl-[acyl-carrier-protein] reductase (n-C14:0) | 3-Oxotetradecanoyl-[acyl-carrier protein] + H+ + NADPH <-> (R)-3-Hydroxytetradecanoyl-[acyl-carrier protein] + NADP+ | cytosol | 2.3.1.86 | WP_054812684.1 or WP_054812691.1 or WP_054812994.1 or WP_054813043.1 or WP_054813915.1 or WP_082393133.1 or WP_082393266.1 | -
3-hydroxyacyl-[acyl-carrier-protein] dehydratase (n-C14:0) | (R)-3-Hydroxytetradecanoyl-[acyl-carrier protein] -> H2O + Trans-Tetradec-2-enoyl-[acyl-carrier protein] | cytosol | 4.2.1.59 | WP_054814618.1 | -
Enoyl-[acyl-carrier-protein] reductase (NADH) (n-C14:0) | H+ + NADH + Trans-Tetradec-2-enoyl-[acyl-carrier protein] -> Myristoyl-ACP (n-C14:0ACP) + NAD+ | cytosol | 2.3.1.- | WP_054815280.1 | -
3-oxoacyl-[acyl-carrier-protein] synthase (n-C16:0) | H+ + Malonyl-[acyl-carrier protein] + Myristoyl-ACP (n-C14:0ACP) -> 3-Oxohexadecanoyl-[acyl-carrier protein] + Acyl carrier protein + CO2 | cytosol | 2.3.1.86 | WP_054813912.1 or WP_054815341.1 | -
3-oxoacyl-[acyl-carrier-protein] reductase (n-C16:0) | 3-Oxohexadecanoyl-[acyl-carrier protein] + H+ + NADPH <-> R-3-hydroxypalmitoyl-[acyl-carrier protein] + NADP+ | cytosol | 2.3.1.86 | WP_054812684.1 or WP_054812691.1 or WP_054812994.1 or WP_054813043.1 or WP_054813915.1 or WP_082393133.1 or WP_082393266.1 | -
3-hydroxyacyl-[acyl-carrier-protein] dehydratase (n-C16:0) | R-3-hydroxypalmitoyl-[acyl-carrier protein] -> H2O + Trans-Hexadec-2-enoyl-[acyl-carrier protein] | cytosol | 4.2.1.59 | WP_054814618.1 | -
Enoyl-[acyl-carrier-protein] reductase (NADH) (n-C16:0) | H+ + NADH + Trans-Hexadec-2-enoyl-[acyl-carrier protein] -> NAD+ + Palmitoyl-ACP (n-C16:0ACP) | cytosol | 1.3.1.9 | WP_054815280.1 | -
3-oxoacyl-[acyl-carrier-protein] synthase (n-C18:0) | H+ + Malonyl-[acyl-carrier protein] + Palmitoyl-ACP (n-C16:0ACP) -> 3-Oxooctadecanoyl-[acyl-carrier protein] + Acyl carrier protein + CO2 | cytosol | 2.3.1.41 | WP_054813912.1 or WP_054815341.1 | -
3-oxoacyl-[acyl-carrier-protein] reductase (n-C18:0) | 3-Oxooctadecanoyl-[acyl-carrier protein] + H+ + NADPH <-> (R)-3-Hydroxyoctadecanoyl-[acyl-carrier protein] + NADP+ | cytosol | 1.1.1.100 | WP_054812684.1 or WP_054812691.1 or WP_054812994.1 or WP_054813043.1 or WP_054813915.1 or WP_082393133.1 or WP_082393266.1 | -
3-hydroxyacyl-[acyl-carrier-protein] dehydratase (n-C18:0) | (R)-3-Hydroxyoctadecanoyl-[acyl-carrier protein] -> H2O + Trans-octadec-2-enoyl-[acyl-carrier protein] | cytosol | 4.2.1.61 | WP_054814618.1 | -
Enoyl-[acyl-carrier-protein] reductase (NADH) (n-C18:0) | H+ + NADH + Trans-octadec-2-enoyl-[acyl-carrier protein] -> NAD+ + Octadecanoyl-ACP (n-C18:0ACP) | cytosol | 1.3.1.9 | WP_054815280.1 | -
Acyl-[acyl-carrier-protein] synthetase (n-C14:0) | Acyl carrier protein + ATP + Tetradecanoate (n-C14:0) -> AMP + Myristoyl-ACP (n-C14:0ACP) + Diphosphate | cytosol | 6.2.1.20 | WP_054816401.1 | -
Acyl-[acyl-carrier-protein] synthetase  (n-C14:1) | Acyl carrier protein + ATP + Tetradecenoate (n-C14:1) -> AMP + Diphosphate + Cis-tetradec-7-enoyl-[acyl-carrier protein] (n-C14:1) | cytosol | 6.2.1.20 | WP_054816401.1 | -
3-oxoacyl-[acyl-carrier-protein] synthase (n-C16:1) | H+ + Malonyl-[acyl-carrier protein] + Cis-tetradec-7-enoyl-[acyl-carrier protein] (n-C14:1) -> 3-oxo-cis-palm-9-eoyl-[acyl-carrier protein] + Acyl carrier protein + CO2 | cytosol | 2.3.1.41 | WP_054815341.1 | -
3-oxoacyl-[acyl-carrier-protein] reductase (n-C16:1) | 3-oxo-cis-palm-9-eoyl-[acyl-carrier protein] + H+ + NADPH -> (R)-3-hydroxy-cis-palm-9-eoyl-[acyl-carrier protein] + NADP+ | cytosol | 1.1.1.100 | WP_054812684.1 or WP_054812691.1 or WP_054812994.1 or WP_054813043.1 or WP_054813915.1 or WP_082393133.1 or WP_082393266.1 | -
3-hydroxyacyl-[acyl-carrier-protein] dehydratase (n-C16:1) | (R)-3-hydroxy-cis-palm-9-eoyl-[acyl-carrier protein] -> H2O + Trans-3-cis-9-palmitoleoyl-[acyl-carrier protein] | cytosol | 4.2.1.61 | WP_054814618.1 | -
Enoyl-[acyl-carrier-protein] reductase (NADH) (n-C16:1) | H+ + NADH + Trans-3-cis-9-palmitoleoyl-[acyl-carrier protein] -> Cis-hexadec-9-enoyl-[acyl-carrier protein] (n-C16:1) + NAD+ | cytosol | 1.3.1.9 | WP_054815280.1 | -
3-oxoacyl-[acyl-carrier-protein] synthase (n-C18:1) | H+ + Cis-hexadec-9-enoyl-[acyl-carrier protein] (n-C16:1) + Malonyl-[acyl-carrier protein] -> 3-oxo-cis-vacc-11-enoyl-[acyl-carrier protein] + Acyl carrier protein + CO2 | cytosol | 2.3.1.179 | WP_054813912.1 or WP_054815341.1 | -
3-oxoacyl-[acyl-carrier-protein] reductase (n-C18:1) | 3-oxo-cis-vacc-11-enoyl-[acyl-carrier protein] + H+ + NADPH -> (R)-3-hydroxy-cis-vacc-11-enoyl-[acyl-carrier protein] + NADP+ | cytosol | 1.1.1.100 | WP_054812684.1 or WP_054812691.1 or WP_054812994.1 or WP_054813043.1 or WP_054813915.1 or WP_082393133.1 or WP_082393266.1 | -
3-hydroxyacyl-[acyl-carrier-protein] dehydratase (n-C18:1) | (R)-3-hydroxy-cis-vacc-11-enoyl-[acyl-carrier protein] -> H2O + Trans-3-cis-11-vacceoyl-[acyl-carrier protein] | cytosol | 4.2.1.61 | WP_054814618.1 | -
Enoyl-[acyl-carrier-protein] reductase (NADH) (n-C18:1) | H+ + NADH + Trans-3-cis-11-vacceoyl-[acyl-carrier protein] -> NAD+ + Cis-octadec-11-enoyl-[acyl-carrier protein] (n-C18:1) | cytosol | 1.3.1.9 | WP_054815280.1 | -
Acyl-[acyl-carrier-protein] synthetase  (n-C16:0) | Acyl carrier protein + ATP + Hexadecanoate (n-C16:0) -> AMP + Palmitoyl-ACP (n-C16:0ACP) + Diphosphate | cytosol | 6.2.1.20 | WP_054816401.1 | -
Acyl-[acyl-carrier-protein] synthetase  (n-C16:1) | Acyl carrier protein + ATP + Hexadecenoate (n-C16:1) -> AMP + Cis-hexadec-9-enoyl-[acyl-carrier protein] (n-C16:1) + Diphosphate | cytosol | - | WP_054816401.1 | -
Acyl-[acyl-carrier-protein] synthetase  (n-C18:1) | Acyl carrier protein + ATP + Octadecenoate (n-C18:1) -> AMP + Cis-octadec-11-enoyl-[acyl-carrier protein] (n-C18:1) + Diphosphate | cytosol | - | WP_054816401.1 | -
Acyl-[acyl-carrier-protein] synthetase  (n-C18:0) | Acyl carrier protein + ATP + Octadecanoate (n-C18:0) -> AMP + Octadecanoyl-ACP (n-C18:0ACP) + Diphosphate | cytosol | 6.2.1.20 | WP_054816401.1 | -
Acyl-[acyl-carrier-protein] synthetase  (n-C12:0) | Acyl carrier protein + ATP + Dodecanoate (n-C12:0) -> AMP + Dodecanoyl-ACP (n-C12:0ACP) + Diphosphate | cytosol | 6.2.1. | WP_054816401.1 | -
Acyl-[acyl-carrier-protein] synthetase  (n-C10:0) | Acyl carrier protein + ATP + Decanoate (n-C10:0) -> AMP + Decanoyl-ACP (n-C10:0ACP) + Diphosphate | cytosol | 6.2.1.20 | WP_054816401.1 | -
Acyl-[acyl-carrier-protein] synthetase  (n-C8:0) | Acyl carrier protein + ATP + Octanoate (n-C8:0) -> AMP + Octanoyl-ACP (n-C8:0ACP) + Diphosphate | cytosol | 6.2.1. | WP_054816401.1 | -
Trans-2-decenoyl-ACP isomerase | Trans-Dec-2-enoyl-[acyl-carrier protein] <-> Cis-dec-3-enoyl-[acyl-carrier protein] (n-C10:1) | cytosol | - | WP_054814618.1 | -
3-oxoacyl-[acyl-carrier-protein] synthase (n-C12:1) | Cis-dec-3-enoyl-[acyl-carrier protein] (n-C10:1) + H+ + Malonyl-[acyl-carrier protein] -> 3-oxo-cis-dodec-5-enoyl-[acyl-carrier protein] + Acyl carrier protein + CO2 | cytosol | 2.3.1.41 | WP_054815341.1 | -
3-oxoacyl-[acyl-carrier-protein] reductase (n-C12:1) | 3-oxo-cis-dodec-5-enoyl-[acyl-carrier protein] + H+ + NADPH -> (R)-3-hydroxy-cis-dodec-5-enoyl-[acyl-carrier protein] + NADP+ | cytosol | 1.1.1.100 | WP_054812684.1 or WP_054812691.1 or WP_054812994.1 or WP_054813043.1 or WP_054813915.1 or WP_082393133.1 or WP_082393266.1 | -
3-hydroxyacyl-[acyl-carrier-protein] dehydratase (n-C12:1) | (R)-3-hydroxy-cis-dodec-5-enoyl-[acyl-carrier protein] -> H2O + Trans-3-cis-5-dodecenoyl-[acyl-carrier protein] | cytosol | 4.2.1.61 | WP_054814618.1 | -
Enoyl-[acyl-carrier-protein] reductase (NADH) (n-C12:1) | H+ + NADH + Trans-3-cis-5-dodecenoyl-[acyl-carrier protein] -> Cis-dodec-5-enoyl-[acyl-carrier protein] (n-C12:1) + NAD+ | cytosol | 1.3.1.9 | WP_054815280.1 | -
3-oxoacyl-[acyl-carrier-protein] synthase (n-C14:1) | Cis-dodec-5-enoyl-[acyl-carrier protein] (n-C12:1) + H+ + Malonyl-[acyl-carrier protein] -> 3-oxo-cis-myristol-7-eoyl-[acyl-carrier protein] + Acyl carrier protein + CO2 | cytosol | 2.3.1.41 | WP_054815341.1 | -
3-oxoacyl-[acyl-carrier-protein] reductase (n-C14:1) | 3-oxo-cis-myristol-7-eoyl-[acyl-carrier protein] + H+ + NADPH -> (R)-3-hydroxy-cis-myristol-7-eoyl-[acyl-carrier protein] + NADP+ | cytosol | 1.1.1.100 | WP_054812684.1 or WP_054812691.1 or WP_054812994.1 or WP_054813043.1 or WP_054813915.1 or WP_082393133.1 or WP_082393266.1 | -
3-hydroxyacyl-[acyl-carrier-protein] dehydratase (n-C14:1) | (R)-3-hydroxy-cis-myristol-7-eoyl-[acyl-carrier protein] -> H2O + Trans-3-cis-7-myristoleoyl-[acyl-carrier protein] | cytosol | 4.2.1.61 | WP_054814618.1 | -
Enoyl-[acyl-carrier-protein] reductase (NADH) (n-C14:1) | H+ + NADH + Trans-3-cis-7-myristoleoyl-[acyl-carrier protein] -> NAD+ + Cis-tetradec-7-enoyl-[acyl-carrier protein] (n-C14:1) | cytosol | 1.3.1.9 | WP_054815280.1 | -
D-alanine-D-alanine ligase (reversible) | 2 D-Alanine + ATP <-> ADP + D-Alanyl-D-alanine + H+ + Phosphate | cytosol | 6.3.2.4 | WP_054814347.1 or WP_082392867.1 | -
UDP-N-acetylmuramoyl-L-alanyl-D-glutamyl-meso-2,6-diaminopimeloyl-D-alanyl-D-alanine synthetase | D-Alanyl-D-alanine + ATP + UDP-N-acetylmuramoyl-L-alanyl-D-gamma-glutamyl-meso-2,6-diaminopimelate -> ADP + H+ + Phosphate + UDP-N-acetylmuramoyl-L-alanyl-D-glutamyl-meso-2,6-diaminopimeloyl-D-alanyl-D-alanine | cytosol | 6.3.2.10 | WP_054812149.1 | -
Phospho-N-acetylmuramoyl-pentapeptide-transferase (meso-2,6-diaminopimelate) | Undecaprenyl phosphate + UDP-N-acetylmuramoyl-L-alanyl-D-glutamyl-meso-2,6-diaminopimeloyl-D-alanyl-D-alanine -> Undecaprenyl-diphospho-N-acetylmuramoyl-L-alanyl-D-glutamyl-meso-2,6-diaminopimeloyl-D-alanyl-D-alanine + UMP | cytosol | 2.7.8.13 | WP_054812148.1 | -
UDP-N-acetylglucosamine-N-acetylmuramyl-(pentapeptide)pyrophosphoryl-undecaprenol N-acetylglucosamine transferase | UDP-N-acetyl-D-glucosamine + Undecaprenyl-diphospho-N-acetylmuramoyl-L-alanyl-D-glutamyl-meso-2,6-diaminopimeloyl-D-alanyl-D-alanine -> H+ + Undecaprenyl-diphospho-N-acetylmuramoyl-(N-acetylglucosamine)-L-ala-D-glu-meso-2,6-diaminopimeloyl-D-ala-D-ala + UDP | cytosol | 2.4.1.227 | WP_054812146.1 or WP_054812234.1 | -
Fatty-acid-CoA ligase (decanoate transport via vectoral Co-A coupling) | ATP [cytosol] + CoA [cytosol] + Decanoate (n-C10:0) [periplasm] + H+ [periplasm] -> AMP [cytosol] + Decanoyl-CoA (n-C10:0CoA) [cytosol] + H+ [cytosol] + Diphosphate [cytosol] | several | - | WP_054811954.1 or WP_054814937.1 or WP_054815148.1 or WP_054815880.1 or WP_054816342.1 or WP_054816609.1 or WP_082392811.1 or WP_082393114.1 or WP_082393163.1 | -
Fatty-acid-CoA thioesterase (decanoate) | Decanoyl-CoA (n-C10:0CoA) + H2O -> CoA + Decanoate (n-C10:0) + H+ | cytosol | 3.1.2.2 | WP_082393344.1 | -
Fatty-acid-CoA ligase (dodecanoate transport via vectoral Co-A coupling) | ATP [cytosol] + CoA [cytosol] + Dodecanoate (n-C12:0) [periplasm] + H+ [periplasm] -> AMP [cytosol] + Dodecanoyl-CoA (n-C12:0CoA) [cytosol] + H+ [cytosol] + Diphosphate [cytosol] | several | - | WP_054811954.1 or WP_054814937.1 or WP_054815148.1 or WP_054815880.1 or WP_054816342.1 or WP_054816609.1 or WP_082392811.1 or WP_082393114.1 or WP_082393163.1 | -
Fatty-acid-CoA thioesterase (dodecanoate) | Dodecanoyl-CoA (n-C12:0CoA) + H2O -> CoA + Dodecanoate (n-C12:0) + H+ | cytosol | 3.1.2.2 | WP_082393344.1 | -
Fatty-acid-CoA ligase (tetradecanoate transport via vectoral Co-A coupling) | ATP [cytosol] + CoA [cytosol] + H+ [periplasm] + Tetradecanoate (n-C14:0) [periplasm] -> AMP [cytosol] + H+ [cytosol] + Diphosphate [cytosol] + Tetradecanoyl-CoA (n-C14:0CoA) [cytosol] | several | - | WP_054811954.1 or WP_054814937.1 or WP_054815148.1 or WP_054815880.1 or WP_054816342.1 or WP_054816609.1 or WP_082392811.1 or WP_082393114.1 or WP_082393163.1 | -
Fatty-acid-CoA thioesterase (tetradecanoate) | H2O + Tetradecanoyl-CoA (n-C14:0CoA) -> CoA + H+ + Tetradecanoate (n-C14:0) | cytosol | 3.1.2.2 | WP_054811389.1 or WP_082393344.1 | -
Fatty-acid-CoA ligase (tetradecenoate transport via vectoral Co-A coupling) | ATP [cytosol] + CoA [cytosol] + H+ [periplasm] + Tetradecenoate (n-C14:1) [periplasm] -> AMP [cytosol] + H+ [cytosol] + Diphosphate [cytosol] + Tetradecenoyl-CoA (n-C14:1CoA) [cytosol] | several | - | WP_054811954.1 or WP_054814937.1 or WP_054815148.1 or WP_054815880.1 or WP_054816609.1 or WP_082392811.1 or WP_082393114.1 | -
Fatty-acid-CoA thioesterase (tetradecenoate) | H2O + Tetradecenoyl-CoA (n-C14:1CoA) -> CoA + H+ + Tetradecenoate (n-C14:1) | cytosol | - | WP_082393344.1 | -
Fatty-acid-CoA ligase (hexadecanoate transport via vectoral Co-A coupling) | ATP [cytosol] + CoA [cytosol] + H+ [periplasm] + Hexadecanoate (n-C16:0) [periplasm] -> AMP [cytosol] + H+ [cytosol] + Palmitoyl-CoA (n-C16:0CoA) [cytosol] + Diphosphate [cytosol] | several | - | WP_054811954.1 or WP_054814937.1 or WP_054815148.1 or WP_054815880.1 or WP_054816342.1 or WP_054816609.1 or WP_082392811.1 or WP_082393114.1 or WP_082393163.1 | -
Fatty-acid-CoA thioesterase (hexadecanoate) | H2O + Palmitoyl-CoA (n-C16:0CoA) -> CoA + H+ + Hexadecanoate (n-C16:0) | cytosol | 3.1.2.22 | WP_054811389.1 or WP_082393344.1 | -
Fatty-acid-CoA ligase (hexadecenoate transport via vectoral Co-A coupling) | ATP [cytosol] + CoA [cytosol] + H+ [periplasm] + Hexadecenoate (n-C16:1) [periplasm] -> AMP [cytosol] + H+ [cytosol] + Hexadecenoyl-CoA (n-C16:1CoA) [cytosol] + Diphosphate [cytosol] | several | - | WP_054811954.1 or WP_054814937.1 or WP_054815148.1 or WP_054815880.1 or WP_054816609.1 or WP_082392811.1 or WP_082393114.1 | -
Fatty-acid-CoA thioesterase (hexadecenoate) | H2O + Hexadecenoyl-CoA (n-C16:1CoA) -> CoA + H+ + Hexadecenoate (n-C16:1) | cytosol | - | WP_082393344.1 | -
Fatty-acid-CoA ligase (octadecanoate transport via vectoral Co-A coupling) | ATP [cytosol] + CoA [cytosol] + H+ [periplasm] + Octadecanoate (n-C18:0) [periplasm] -> AMP [cytosol] + H+ [cytosol] + Diphosphate [cytosol] + Stearoyl-CoA (n-C18:0CoA) [cytosol] | several | - | WP_054811954.1 or WP_054814937.1 or WP_054815148.1 or WP_054815880.1 or WP_054816609.1 or WP_082392811.1 or WP_082393114.1 | -
Fatty-acid-CoA thioesterase (octadecanoate) | H2O + Stearoyl-CoA (n-C18:0CoA) -> CoA + H+ + Octadecanoate (n-C18:0) | cytosol | 3.1.2.2 | WP_054811389.1 or WP_082393344.1 | -
Fatty-acid-CoA ligase (octadecenoate transport via vectoral Co-A coupling) | ATP [cytosol] + CoA [cytosol] + H+ [periplasm] + Octadecenoate (n-C18:1) [periplasm] -> AMP [cytosol] + H+ [cytosol] + Octadecenoyl-CoA (n-C18:1CoA) [cytosol] + Diphosphate [cytosol] | several | - | WP_054811954.1 or WP_054814937.1 or WP_054815148.1 or WP_054815880.1 or WP_054816609.1 or WP_082392811.1 or WP_082393114.1 | -
Fatty-acid-CoA thioesterase (octadecenoate) | H2O + Octadecenoyl-CoA (n-C18:1CoA) -> CoA + H+ + Octadecenoate (n-C18:1) | cytosol | - | WP_082393344.1 | -
Fatty-acid-CoA ligase (hexanoate transport via vectoral Co-A coupling) | ATP [cytosol] + CoA [cytosol] + H+ [periplasm] + Hexanoate (n-C6:0) [periplasm] -> AMP [cytosol] + H+ [cytosol] + Hexanoyl-CoA (n-C6:0CoA) [cytosol] + Diphosphate [cytosol] | several | - | WP_054811954.1 or WP_054814937.1 or WP_054815148.1 or WP_054815880.1 or WP_054816342.1 or WP_054816609.1 or WP_082392811.1 or WP_082393114.1 or WP_082393163.1 | -
Fatty-acid-CoA thioesterase (hexanoate) | H2O + Hexanoyl-CoA (n-C6:0CoA) -> CoA + H+ + Hexanoate (n-C6:0) | cytosol | - | WP_082393344.1 | -
Fatty-acid-CoA ligase (octanoate transport via vectoral Co-A coupling) | ATP [cytosol] + CoA [cytosol] + H+ [periplasm] + Octanoate (n-C8:0) [periplasm] -> AMP [cytosol] + H+ [cytosol] + Octanoyl-CoA (n-C8:0CoA) [cytosol] + Diphosphate [cytosol] | several | - | WP_054811954.1 or WP_054814937.1 or WP_054815148.1 or WP_054815880.1 or WP_054816342.1 or WP_054816609.1 or WP_082392811.1 or WP_082393114.1 or WP_082393163.1 | -
Fatty-acid-CoA thioesterase (octanoate) | H2O + Octanoyl-CoA (n-C8:0CoA) -> CoA + H+ + Octanoate (n-C8:0) | cytosol | - | WP_082393344.1 | -
Glucosamine-1-phosphate N-acetyltransferase | Acetyl-CoA + D-Glucosamine 1-phosphate -> N-Acetyl-D-glucosamine 1-phosphate + CoA + H+ | cytosol | 2.3.1.157 | WP_054816200.1 | -
UDP-N-acetylglucosamine diphosphorylase | N-Acetyl-D-glucosamine 1-phosphate + H+ + UTP -> Diphosphate + UDP-N-acetyl-D-glucosamine | cytosol | 2.7.7.23 | WP_054816200.1 | -
UDP-N-acetylglucosamine 1-carboxyvinyltransferase | Phosphoenolpyruvate + UDP-N-acetyl-D-glucosamine -> Phosphate + UDP-N-acetyl-3-O-(1-carboxyvinyl)-D-glucosamine | cytosol | 2.5.1.7 | WP_054815893.1 | -
UDP-N-acetylenolpyruvoylglucosamine reductase | H+ + NADPH + UDP-N-acetyl-3-O-(1-carboxyvinyl)-D-glucosamine -> NADP+ + UDP-N-acetylmuramate | cytosol | 1.3.1.98 | WP_054816013.1 | -
UDP-N-acetylmuramoyl-L-alanine synthetase | L-Alanine + ATP + UDP-N-acetylmuramate -> ADP + H+ + Phosphate + UDP-N-acetylmuramoyl-L-alanine | cytosol | 6.3.2.8 | WP_082392868.1 | -
UDP-N-acetylmuramoyl-L-alanyl-D-glutamate synthetase | ATP + D-Glutamate + UDP-N-acetylmuramoyl-L-alanine -> ADP + H+ + Phosphate + UDP-N-acetylmuramoyl-L-alanyl-D-glutamate | cytosol | 6.3.2.9 | WP_054812147.1 | -
UDP-N-acetylmuramoyl-L-alanyl-D-glutamyl-meso-2,6-diaminopimelate synthetase | Meso-2,6-Diaminoheptanedioate + ATP + UDP-N-acetylmuramoyl-L-alanyl-D-glutamate -> ADP + H+ + Phosphate + UDP-N-acetylmuramoyl-L-alanyl-D-gamma-glutamyl-meso-2,6-diaminopimelate | cytosol | 6.3.2.13 | WP_054812150.1 or WP_082393627.1 | -
Alpha-D-glucose cytidylyltransferase | CTP + D-Glucose 1-phosphate + H+ <-> Diphosphate + CDP-glucose | cytosol | 2.7.7.33 | WP_054813066.1 | -
CDP glucose 4 6 dehydratase | CDP-glucose -> H2O + CDP-4-dehydro-6-deoxy-D-glucose | cytosol | 4.2.1.45 | - | -
CDP 4 dehydro 6 deoxyglucose reductase | H+ + NADH + CDP-4-dehydro-6-deoxy-D-glucose -> H2O + NAD+ + CDP-4-dehydro-3-6-dideoxy-D-glucose | cytosol | - | - | -
CDP abequose synthase | H+ + NADH + CDP-4-dehydro-3-6-dideoxy-D-glucose -> NAD+ + CDP-abequose | cytosol | - | - | -
Glucose-1-phosphate thymidylyltransferase | DTTP + D-Glucose 1-phosphate + H+ -> DTDPglucose + Diphosphate | cytosol | 2.7.7.24 | WP_054811518.1 or WP_054813066.1 | -
DTDPglucose 4,6-dehydratase | DTDPglucose -> DTDP-4-dehydro-6-deoxy-D-glucose + H2O | cytosol | 4.2.1.46 | WP_054812952.1 or WP_054812959.1 or WP_054816104.1 | -
DTDP-4-dehydrorhamnose 3,5-epimerase | DTDP-4-dehydro-6-deoxy-D-glucose -> DTDP-4-dehydro-6-deoxy-L-mannose | cytosol | 5.1.3.13 | WP_054811519.1 or WP_054813979.1 | -
DTDP-4-dehydrorhamnose reductase | DTDP-4-dehydro-6-deoxy-L-mannose + H+ + NADPH -> DTDP-L-rhamnose + NADP+ | cytosol | 1.1.1.133 | WP_054815113.1 | -
UTP-glucose-1-phosphate uridylyltransferase (irreversible) | D-Glucose 1-phosphate + H+ + UTP -> Diphosphate + UDPglucose | cytosol | 2.7.7.9 | WP_054812137.1 or WP_054816155.1 | -
UDPglucose 6-dehydrogenase | H2O + 2 NAD+ + UDPglucose -> 3 H+ + 2 NADH + UDP-D-glucuronate | cytosol | 1.1.1.22 | WP_054815505.1 | -
Glutamine-fructose-6-phosphate transaminase | D-Fructose 6-phosphate + L-Glutamine -> D-Glucosamine 6-phosphate + L-Glutamate | cytosol | 2.6.1.16 | WP_054816418.1 or WP_082393231.1 | -
Phosphoglucosamine mutase | D-Glucosamine 1-phosphate <-> D-Glucosamine 6-phosphate | cytosol | 5.4.2.10 | - | -
Glutamate racemase | D-Glutamate <-> L-Glutamate | cytosol | 5.1.1.3 | WP_054816059.1 | -
Myo-inositol 1-phosphatase | H2O + 1D-myo-Inositol 1-phosphate -> Myo-Inositol + Phosphate | cytosol | 3.1.3.25 | WP_054814136.1 | -
O-antigen Acetyl-Transferase | Acetyl-CoA + Undecaprenyl diphosphate galactose-rhamnose-mannose-abequose -> CoA + Undecaprenyl diphosphate galactose-rhamnose-mannose-abequose-acetyl | cytosol | - | - | -
Undecaprenyl-diphosphatase | H2O + Undecaprenyl diphosphate -> H+ + Phosphate + Undecaprenyl phosphate | cytosol | - | WP_054813769.1 | -
GDP-mannose phyrophosphatase | GDP-D-mannose + H2O -> GMP + 2 H+ + D-Mannose 1-phosphate | cytosol | 3.6.1.21 | - | -
Mannose-1-phosphate guanylyltransferase (GDP) | GDP + H+ + D-Mannose 1-phosphate -> GDP-D-mannose + Phosphate | cytosol | 2.7.7.22 | WP_054815112.1 | -

Genes: WP_054814618.1, WP_054812684.1, WP_054812691.1, WP_054812994.1, WP_054813043.1, WP_054813915.1, WP_082393133.1, WP_082393266.1, WP_054813912.1, WP_054815341.1, WP_054816401.1, WP_054814347.1, WP_082392867.1, WP_054815280.1, WP_082393344.1, WP_054811389.1, WP_054811954.1, WP_054814937.1, WP_054815148.1, WP_054815880.1, WP_054816342.1, WP_054816609.1, WP_082392811.1, WP_082393114.1, WP_082393163.1, WP_054816200.1, WP_054813066.1, WP_054811518.1, WP_054812137.1, WP_054816155.1, WP_054816418.1, WP_082393231.1, WP_054816059.1, WP_054815112.1, WP_054814136.1, WP_054812148.1, WP_054811519.1, WP_054813979.1, WP_054815113.1, WP_054812952.1, WP_054812959.1, WP_054816104.1, WP_054812150.1, WP_082393627.1, WP_054815893.1, WP_054812146.1, WP_054812234.1, WP_054812147.1, WP_082392868.1, WP_054816013.1, WP_054813769.1, WP_054815505.1, WP_054812149.1

Subsystem: Cell Envelope Biosynthesis